Organism: Secale cereale
Source: MapMan bin assignment (PLAZA 5.0)

Genes assigned to this bin (4):
GWHGASIY004803 GWHGASIY004804 GWHGASIY014238 GWHGASIY014289

MapMan bin: Lipid metabolism > lipid degradation > fatty acid degradation > auxiliary degradation activities > dodecenoyl-CoA isomerase
Identifier: 5.7.3.5.1
Parent bin: Lipid metabolism > lipid degradation > fatty acid degradation > auxiliary degradation activities
